Acetoin degradation in Sinomonas atrocyanea

Class: Ketone degradation. Proteins placed by automatic annotation (unreviewed entries).

Other members. Genes: SA2016_3274 (A0A127A465)
